Protein lipoylation via exogenous pathway in Dethiosulfatibacter aminovorans DSM 17477

Class: Protein modification. Proteins placed by automatic annotation (unreviewed entries).

Sub-pathway: protein N(6)-(lipoyl)lysine from lipoate
Step 1 of 2: lipoate--protein ligase (EC 6.3.1.20). Genes: SAMN02745751_01682 (A0A1M6GBK2)
  L-lysyl-[lipoyl-carrier protein] + (R)-lipoate + ATP = N(6)-[(R)-lipoyl]-L-lysyl-[lipoyl-carrier protein] + AMP + diphosphate + H(+) [RHEA:49288]
